MapMan bin: RNA processing > RNA homeostasis > NMD Nonsense-Mediated Decay > eRF1-eRF3 aberrant mRNA detection complex > component eRF1
Species: Cucumis sativus
Database: MapMan bin assignment (MapMan store resource 536)
Identifier: 16.4.6.1.1
Parent bin: RNA processing > RNA homeostasis > NMD Nonsense-Mediated Decay > eRF1-eRF3 aberrant mRNA detection complex

Genes assigned to this bin (2):
- csav3_4g024700
- csav3_6g007620
